Organism: Kosakonia oryzendophytica. Proteins placed by automatic annotation (unreviewed entries).

Member: N-acetylmuramic acid 6-phosphate etherase (EC 4.2.1.126). Genes: murQ (GA0061071_102337, A0A1C4A1M3)
  N-acetyl-D-muramate 6-phosphate + H2O = N-acetyl-D-glucosamine 6-phosphate + (R)-lactate [RHEA:26410]

Pathway: N-acetylmuramate degradation (amino-sugar metabolism) in Kosakonia oryzendophytica.
